# Vesicle trafficking > multi-pathway trafficking regulation > vesicle tethering > HOPS/CORVET tethering complexes > component VPS33

Organism: Chenopodium quinoa
Source: MapMan bin assignment (MapMan store resource 546)

Genes assigned to this bin (4):
aur62041377-ra, aur62041380-ra, aur62036467-ra, aur62026961-ra

Identifier: 22.5.2.9.4
Parent bin: Vesicle trafficking > multi-pathway trafficking regulation > vesicle tethering > HOPS/CORVET tethering complexes
